# RNA processing > organelle machinery > pre-mRNA splicing > plastidial RNA splicing > splicing factor (HPE1)

Organism: Sequoiadendron giganteum
Source: MapMan bin assignment (PLAZA 5.0)

Genes assigned to this bin (1):
- SEGI_33585

Identifier: 16.11.4.1.6
Parent bin: RNA processing > organelle machinery > pre-mRNA splicing > plastidial RNA splicing
